RNA biosynthesis > transcriptional regulation > Homeobox  transcription factor superfamily > transcription factor (PINTOX)
Eucalyptus grandis, MapMan bin assignment (PLAZA 5.0)

Identifier: 15.5.3.10
Parent bin: RNA biosynthesis > transcriptional regulation > Homeobox  transcription factor superfamily

Genes assigned to this bin (1):
- LOC104437685 (protein OVEREXPRESSOR OF CATIONIC PEROXIDASE 3)
